A KEGG organism pathway
Organism: Thermogladius calderae (Prokaryotes > Archaea > Thermoproteota > Thermogladius)
The steps and any description are KEGG's general ones. This genome's genes are matched to them by orthology.

## Reaction sequence 1
Step 1: D-Glucose 1-phosphate => dTDP-glucose. dTTP + D-Glucose 1-phosphate <=> Diphosphate + dTDP-glucose (R02328, EC 2.7.7.24). Catalysed by glucose-1-phosphate thymidylyltransferase: TCELL_0499, TCELL_0180; UDP-N-acetylglucosamine diphosphorylase / glucose-1-phosphate thymidylyltransferase / UDP-N-acetylgalactosamine diphosphorylase / glucosamine-1-phosphate N-acetyltransferase / galactosamine-1-phosphate N-acetyltransferase: TCELL_0401.
Step 2: dTDP-glucose => dTDP-4-oxo-6-deoxy-D-glucose. dTDP-glucose <=> dTDP-4-oxo-6-deoxy-D-glucose + H2O (R06513, EC 4.2.1.46). Catalysed by dTDP-glucose 4,6-dehydratase: TCELL_0179.
Step 3: dTDP-4-oxo-6-deoxy-D-glucose <=> dTDP-4-dehydro-beta-L-rhamnose (R06514, EC 5.1.3.13). Catalysed by dTDP-4-dehydrorhamnose 3,5-epimerase: TCELL_0177.
Step 4: dTDP-4-dehydro-beta-L-rhamnose => dTDP-L-rhamnose. dTDP-L-rhamnose + NADP+ <=> dTDP-4-dehydro-beta-L-rhamnose + NADPH + H+ (R02777, EC 1.1.1.133). Catalysed by dTDP-4-dehydrorhamnose reductase: TCELL_0178.

## Further reactions
- D-Glucose 1-phosphate <=> D-Glucose 6-phosphate (R08639, EC 5.4.2.2). Catalysed by phosphomannomutase / phosphoglucomutase: TCELL_0030, TCELL_0943.
- D-Glucose 6-phosphate <=> 1D-myo-Inositol 3-phosphate (R07324, EC 5.5.1.4). Catalysed by myo-inositol-1-phosphate synthase: TCELL_0670.
- 1D-myo-Inositol 3-phosphate => myo-Inositol. 1D-myo-Inositol 3-phosphate + H2O <=> myo-Inositol + Orthophosphate (R01187, EC 3.1.3.25). Catalysed by myo-inositol-1(or 4)-monophosphatase: TCELL_0104.
- D-Glucose => D-Glucose 6-phosphate. ATP + D-Glucose <=> ADP + D-Glucose 6-phosphate (R00299, EC 2.7.1.2). Catalysed by glucokinase: TCELL_0855.

This pathway is Streptomycin biosynthesis - Thermogladius calderae.
KEGG pathway thg00521
Class: Metabolism > Biosynthesis of other secondary metabolites

Streptomycin is an aminocyclitol-aminoglycoside antibiotic produced by Streptomyces griseus. Streptomycin consists of aminocyclitol (streptidine), 6-deoxyhexose (streptose), and N-methyl-L-glucosamine moieties, which are formed by independent biosynthetic pathways. All of the moieties are derived from D-glucose. The streptidine moiety is synthesized via myo-inositol, which is then oxidized at C-1 and transaminated to give scyllo-inosamine. After phosphorylation, the compound is transamidinated by arginine. The same procedure is repeated at the C-3 position. The streptose moiety is made from D-glucose via a dTDP-glucose pathway. The exact biosynthetic route for the N-methyl-L-glucosamine moiety is unknown, though the biosynthetic gene cluster have been proposed.

## Modules complete in this genome
- dTDP-L-Rha biosynthesis, Glc-1P => dTDP-L-Rha (M00793)
